One subsystem of iNP636_Coleaginosus_ATCC20509_mod_names_V2 (Waschina/cobrar), a genome-scale metabolic model of Cutaneotrichosporon curvatum: 14 reactions and 6 genes.
The model file names no subsystems; reactions are grouped by the subsystem or pathway that their identifiers have in BiGG, VMH, KEGG or MetaCyc, so a group may be only a fragment of its pathway.

reaction | equation | compartment | EC | gene rule | PMID
choline phosphate cytididyltransferase | choline phosphate + CTP + H+ => pyrophosphate + CDP-choline | [cytoplasm] | - | g1870.t1 | -
transport_CDP_choline_C0_ER | CDP-choline [[cytoplasm]] => CDP-choline [[endoplasmic reticulum]] | several | - | - | -
cholinephosphotransferase | CDP-choline + diglyceride => CMP + phosphatidylcholine | [endoplasmic reticulum] | - | g7554.t1 | -
lipid synthesis | 0.056 phosphatidylcholine [[endoplasmic reticulum]] + 0.14 phosphatidylethanolamine [[endoplasmic reticulum]] + 2.255 triglyceride [[endoplasmic reticulum]] => lipid [[cytoplasm]] | several | - | - | -
phosphatidylserine decarboxylase | phosphatidyl-L-serine => CO2 + phosphatidylethanolamine | [mitochondrion] | - | g1564.t1 | -
transport_PE_m0_ER | phosphatidylethanolamine [[mitochondrion]] <=> phosphatidylethanolamine [[endoplasmic reticulum]] | several | - | - | -
phosphatidylethanolamine methyltransferase | S-adenosyl-L-methionine + phosphatidylethanolamine => phosphatidyl-N-methylethanolamine + S-adenosyl-L-homocysteine + H+ | [endoplasmic reticulum] | - | g6080.t1 | -
S-adenosyl-L-methionine:phosphatidyl-N-methylethanolamine N-methyltransferase | phosphatidyl-N-methylethanolamine + S-adenosyl-L-methionine => phosphatidyl-N,N-dimethylethanolamine + S-adenosyl-L-homocysteine | [endoplasmic reticulum] | - | g3198.t1 | -
S-adenosyl-L-methionine:phosphatidyl-N-dimethylethanolamine N-methyltransferase | phosphatidyl-N,N-dimethylethanolamine + S-adenosyl-L-methionine => S-adenosyl-L-homocysteine + phosphatidylcholine | [endoplasmic reticulum] | - | g3198.t1 | -
choline transport | choline [[extracellular]] + H+ [[extracellular]] => choline [[cytoplasm]] + H+ [[cytoplasm]] | several | - | g6716.t1 | -
ethanolamine transport | ethanolamine [[extracellular]] <=> ethanolamine [[cytoplasm]] | several | - | - | -
transport_PS_ER_c0 | phosphatidyl-L-serine [[endoplasmic reticulum]] => phosphatidyl-L-serine [[cytoplasm]] | several | - | - | -
transport_CDP_ethanolamine_C0_ER | CDP-ethanolamine [[cytoplasm]] => CDP-ethanolamine [[endoplasmic reticulum]] | several | - | - | -
CDPethanolamine:1,2-diacylglycerol ethanolaminephosphotransferase | CDP-ethanolamine + diglyceride => CMP + H+ + phosphatidylethanolamine | [endoplasmic reticulum] | - | - | -

Subsystem: Phospholipid synthesis